MapMan bin: Cell cycle organisation > DNA replication > preinitiation > MCM replicative DNA helicase complex > component MCM4
Species: Lonicera japonica
Database: MapMan bin assignment (PLAZA 5.0)
Identifier: 13.2.1.2.3
Parent bin: Cell cycle organisation > DNA replication > preinitiation > MCM replicative DNA helicase complex

Genes assigned to this bin (1):
- Lj9C379T13
